Pathway: Acarbose and validamycin biosynthesis - Sphingomonas sanguinis
KEGG pathway ssag00525
Organism: Sphingomonas sanguinis (Prokaryotes > Bacteria > Alphaproteobacteria > Sphingomonas)
Projected from a reference pathway through KEGG orthologs, so not all of it need apply to this organism.
Class: Metabolism > Biosynthesis of other secondary metabolites

## Reactions
  D-Glucose 1-phosphate => dTDP-glucose. dTTP + D-Glucose 1-phosphate <=> Diphosphate + dTDP-glucose (R02328, EC 2.7.7.24). Catalysed by glucose-1-phosphate thymidylyltransferase: rfbA (KV697_19900).
  dTDP-glucose => dTDP-4-oxo-6-deoxy-D-glucose. dTDP-glucose <=> dTDP-4-oxo-6-deoxy-D-glucose + H2O (R06513, EC 4.2.1.46). Catalysed by dTDP-glucose 4,6-dehydratase: rfbB (KV697_19890).
